A KEGG organism pathway
Organism: Thiothrix lacustris (Prokaryotes > Bacteria > other Gammaproteobacteria > Thiothrix)
Genes are placed on KEGG's reference pathway by orthology. The organism may not use every step.

Reactions
L-Tyrosine <=> 3-(4-Hydroxyphenyl)pyruvate. L-Tyrosine + 2-Oxoglutarate <=> 3-(4-Hydroxyphenyl)pyruvate + L-Glutamate (R00734, EC 2.6.1.1, 2.6.1.9). Catalysed by aspartate aminotransferase: RCF98_01065; histidinol-phosphate aminotransferase: hisC (RCF98_00930), hisC (RCF98_01985).
Tyramine => 4-Hydroxyphenylacetaldehyde. Tyramine + H2O + Oxygen <=> 4-Hydroxyphenylacetaldehyde + Ammonia + Hydrogen peroxide (R02382, EC 1.4.3.21). Catalysed by primary-amine oxidase: RCF98_12080, RCF98_12085.
Succinate semialdehyde => Succinate. Succinate semialdehyde + NAD+ + H2O <=> Succinate + NADH + H+ (R00713, EC 1.2.1.16). Catalysed by succinate-semialdehyde dehydrogenase / glutarate-semialdehyde dehydrogenase: RCF98_13615.
Succinate semialdehyde => Succinate. Succinate semialdehyde + NADP+ + H2O <=> Succinate + NADPH + H+ (R00714, EC 1.2.1.16, 1.2.1.79). Catalysed by succinate-semialdehyde dehydrogenase / glutarate-semialdehyde dehydrogenase: RCF98_13615.
Dopamine => 3,4-Dihydroxyphenylacetaldehyde. Dopamine + H2O + Oxygen <=> 3,4-Dihydroxyphenylacetaldehyde + Ammonia + Hydrogen peroxide (R04300, EC 1.4.3.21). Catalysed by primary-amine oxidase: RCF98_12080, RCF98_12085.
3,4-Dihydroxyphenylethyleneglycol <=> 3,4-Dihydroxymandelaldehyde. 3,4-Dihydroxyphenylethyleneglycol + NAD+ <=> 3,4-Dihydroxymandelaldehyde + NADH + H+ (R04880, EC 1.1.1.1). Catalysed by S-(hydroxymethyl)glutathione dehydrogenase / alcohol dehydrogenase: RCF98_14720.

Name of this pathway: Tyrosine metabolism - Thiothrix lacustris
KEGG pathway tlc00350
Class: Metabolism > Amino acid metabolism
